Organism: Trifolium pratense
Source: MapMan bin assignment (PLAZA 5.0)

Component RPN1 (4):
TPR.G37007, TPR.G37079, TPR.G5998, TPR.G9354

Component RPN11 (2):
TPR.G4478 TPR.G13686

Component RPN12 (1):
TPR.G13178

Component RPN13 (1):
TPR.G25470

Component RPN2 (2):
TPR.G12873, TPR.G10133

Component RPN3 (2):
TPR.G38091 TPR.G26388

Component RPN5 (2):
TPR.G2195, TPR.G30457

Component RPN6 (2):
TPR.G39002, TPR.G1331

Component RPN7 (2):
TPR.G16844 TPR.G37528

Component RPN8 (2):
TPR.G19844, TPR.G16299

Component RPN9 (2):
TPR.G12225, TPR.G19451

Component RPN10 (2):
TPR.G10541, TPR.G19495

MapMan bin: Protein homeostasis > ubiquitin-proteasome system > 26S proteasome > 19S regulatory particle > non-ATPase components
Identifier: 19.2.5.2.2
Parent bin: Protein homeostasis > ubiquitin-proteasome system > 26S proteasome > 19S regulatory particle
Child terms with annotated genes: Protein homeostasis > ubiquitin-proteasome system > 26S proteasome > 19S regulatory particle > non-ATPase components > regulatory component RPN1 (4); Protein homeostasis > ubiquitin-proteasome system > 26S proteasome > 19S regulatory particle > non-ATPase components > regulatory component RPN11 (2); Protein homeostasis > ubiquitin-proteasome system > 26S proteasome > 19S regulatory particle > non-ATPase components > regulatory component RPN12 (1); Protein homeostasis > ubiquitin-proteasome system > 26S proteasome > 19S regulatory particle > non-ATPase components > regulatory component RPN13 (1); Protein homeostasis > ubiquitin-proteasome system > 26S proteasome > 19S regulatory particle > non-ATPase components > regulatory component RPN2 (2); Protein homeostasis > ubiquitin-proteasome system > 26S proteasome > 19S regulatory particle > non-ATPase components > regulatory component RPN3 (2); Protein homeostasis > ubiquitin-proteasome system > 26S proteasome > 19S regulatory particle > non-ATPase components > regulatory component RPN5 (2); Protein homeostasis > ubiquitin-proteasome system > 26S proteasome > 19S regulatory particle > non-ATPase components > regulatory component RPN6 (2); Protein homeostasis > ubiquitin-proteasome system > 26S proteasome > 19S regulatory particle > non-ATPase components > regulatory component RPN7 (2); Protein homeostasis > ubiquitin-proteasome system > 26S proteasome > 19S regulatory particle > non-ATPase components > regulatory component RPN8 (2); Protein homeostasis > ubiquitin-proteasome system > 26S proteasome > 19S regulatory particle > non-ATPase components > regulatory component RPN9 (2); Protein homeostasis > ubiquitin-proteasome system > 26S proteasome > 19S regulatory particle > non-ATPase components > regulatory component RPN10 (2)
